MapMan bin: Amino acid metabolism > biosynthesis > aspartate family > aspartate-derived amino acids > methionine
Species: Salvia bowleyana
Database: MapMan bin assignment (PLAZA 5.0)
Identifier: 4.1.2.2.6
Parent bin: Amino acid metabolism > biosynthesis > aspartate family > aspartate-derived amino acids
Child terms with annotated genes: Amino acid metabolism > biosynthesis > aspartate family > aspartate-derived amino acids > methionine > transsulfuration pathway (2); Amino acid metabolism > biosynthesis > aspartate family > aspartate-derived amino acids > methionine > S-methylmethionine cycle (4); Amino acid metabolism > biosynthesis > aspartate family > aspartate-derived amino acids > methionine > salvage pathway (7)

Amino acid metabolism > biosynthesis > aspartate family > aspartate-derived amino acids > methionine > transsulfuration pathway (2):
SalBow1G3742, SalBow2G1785

Amino acid metabolism > biosynthesis > aspartate family > aspartate-derived amino acids > methionine > S-methylmethionine cycle (4):
SalBow2G2364, SalBow4G0978, SalBow4G1427, SalBow8G1926

Amino acid metabolism > biosynthesis > aspartate family > aspartate-derived amino acids > methionine > salvage pathway (7):
- SalBow7G2723
- SalBow3G3146
- SalBow3G2544
- SalBow2G3369
- SalBow2G1125
- SalBow7G2893
- SalBow3G1540
